MapMan bin: Vesicle trafficking > post-Golgi trafficking > vesicle tethering > GARP/EARP complexes > EARP-specific component Syndetin-like
Species: Eragrostis curvula
Database: MapMan bin assignment (PLAZA 5.0)
Identifier: 22.3.4.8.5
Parent bin: Vesicle trafficking > post-Golgi trafficking > vesicle tethering > GARP/EARP complexes

Genes assigned to this bin (2):
- EJB05_23506
- EJB05_23505
